Organism: Rhizophagus irregularis DAOM 181602=DAOM 197198. Proteins placed by automatic annotation (unreviewed entries).

Sub-pathway: (R)-mevalonate from acetyl-CoA
Step 3 of 3: hydroxymethylglutaryl-CoA reductase (NADPH) (EC 1.1.1.34). Genes: GLOIN_2v1621581 (A0A2P4PX79)
  (R)-mevalonate + 2 NADP(+) + CoA = (3S)-3-hydroxy-3-methylglutaryl-CoA + 2 NADPH + 2 H(+) [RHEA:15989]

Pathway: (R)-mevalonate biosynthesis (metabolic intermediate biosynthesis) in Rhizophagus irregularis DAOM 181602=DAOM 197198.
